ZNF444: predicted functional interactions
Reactome functional interaction network. Organism: Homo sapiens.

- ZNF444 has a predicted functional interaction (classifier score) with ELF1 (0.90), HIVEP1 (0.89), HOXA6 (0.90), HOXD1 (0.90), KLF12 (0.89), KLF17 (0.89), KLF3 (0.93), OVOL3 (0.89), PEG3 (0.89), TCEA3 (0.90), ZBTB11 (0.92), ZBTB18 (0.89), ZBTB48 (0.89), ZFP1 (0.93), ZFP2 (0.89), ZFP28 (0.93), ZFP3 (0.89), ZFP37 (0.91), ZFP69B (0.89), ZFP82 (0.93), ZIM3 (0.89), ZKSCAN1 (0.97), ZKSCAN2 (0.89), ZKSCAN3 (0.91), ZKSCAN4 (0.97), ZKSCAN8 (0.97), ZNF14 (0.93), ZNF165 (0.89), ZNF169 (0.88), ZNF174 (0.97), ZNF18 (0.94), ZNF19 (0.94), ZNF20 (0.92), ZNF202 (0.89), ZNF213 (0.91), ZNF215 (0.89), ZNF221 (0.88), ZNF232 (0.98), ZNF24 (0.94), ZNF25 (0.92), ZNF251 (0.93), ZNF263 (0.97), ZNF28 (0.93), ZNF287 (0.89), ZNF3 (0.92), ZNF30 (0.93), ZNF300 (0.89), ZNF322 (0.89), ZNF333 (0.89), ZNF33A (0.93), ZNF33B (0.94), ZNF341 (0.88), ZNF35 (0.89), ZNF350 (0.88), ZNF354A (0.93), ZNF37A (0.93), ZNF382 (0.92), ZNF383 (0.91), ZNF391 (0.89), ZNF394 (0.89), ZNF396 (0.94), ZNF397 (0.98), ZNF408 (0.88), ZNF436 (0.89), ZNF446 (0.97), ZNF449 (0.89), ZNF483 (0.89), ZNF486 (0.88), ZNF490 (0.89), ZNF496 (0.89), ZNF500 (0.89), ZNF501 (0.89), ZNF524 (0.91), ZNF534 (0.89), ZNF554 (0.88), ZNF559 (0.88), ZNF564 (0.88), ZNF579 (0.95), ZNF599 (0.88), ZNF613 (0.88), ZNF615 (0.89), ZNF621 (0.89), ZNF628 (0.89), ZNF641 (0.89), ZNF664 (0.88), ZNF671 (0.88), ZNF674 (0.92), ZNF677 (0.89), ZNF696 (0.89), ZNF711 (0.89), ZNF74 (0.93), ZNF75A (0.92), ZNF787 (0.92), ZNF83 (0.89), ZNF835 (0.89), ZNF865 (0.93), ZNF99 (0.89), ZSCAN16 (0.91), ZSCAN2 (0.89), ZSCAN22 (0.97), ZSCAN23 (0.89), ZSCAN25 (0.89), ZSCAN29 (0.89), ZSCAN30 (0.97), ZSCAN31 (0.89), ZSCAN32 (0.97), ZSCAN4 (0.91), ZSCAN5A (0.89), ZSCAN5B (0.89), ZSCAN9 (0.89), ZXDB (0.89).